Arginine and proline metabolism - Corynebacterium hadale
KEGG pathway chad00330
Organism: Corynebacterium hadale (Prokaryotes > Bacteria > Actinomycetota > Corynebacterium)
Derived from the reference map by orthology, which does not show that the pathway is active here.
Class: Metabolism > Amino acid metabolism

Proline biosynthesis, glutamate => proline (module M00015, complete in this genome)
Step 1: L-Glutamate => L-Glutamyl 5-phosphate. ATP + L-Glutamate <=> ADP + L-Glutamyl 5-phosphate (R00239, EC 2.7.2.11). Catalysed by glutamate 5-kinase: proB (CHAD_09455).
Step 2: L-Glutamyl 5-phosphate => L-Glutamate 5-semialdehyde. L-Glutamate 5-semialdehyde + Orthophosphate + NADP+ <=> L-Glutamyl 5-phosphate + NADPH + H+ (R03313, EC 1.2.1.41). Catalysed by glutamate-5-semialdehyde dehydrogenase: proA (CHAD_09445).
Step 3: L-Glutamate 5-semialdehyde <=> (S)-1-Pyrroline-5-carboxylate. L-Glutamate 5-semialdehyde <=> (S)-1-Pyrroline-5-carboxylate + H2O (R03314). Non-enzymatic.
Step 4: (S)-1-Pyrroline-5-carboxylate <=> L-Proline. L-Proline + NADP+ <=> (S)-1-Pyrroline-5-carboxylate + NADPH + H+ (R01251, EC 1.5.1.2). Catalysed by pyrroline-5-carboxylate reductase: proC (CHAD_01215).

Further reactions
gamma-Glutamyl-gamma-aminobutyraldehyde => 4-(L-gamma-Glutamylamino)butanoate. gamma-Glutamyl-gamma-aminobutyraldehyde + NAD+ + H2O <=> 4-(L-gamma-Glutamylamino)butanoate + NADH + H+ (R07417, EC 1.2.1.99). Catalysed by 4-(gamma-glutamylamino)butanal dehydrogenase: puuC (CHAD_12300).
gamma-Glutamyl-gamma-aminobutyraldehyde => 4-(L-gamma-Glutamylamino)butanoate. gamma-Glutamyl-gamma-aminobutyraldehyde + NADP+ + H2O <=> 4-(L-gamma-Glutamylamino)butanoate + NADPH + H+ (R07418, EC 1.2.1.99). Catalysed by 4-(gamma-glutamylamino)butanal dehydrogenase: puuC.
(S)-1-Pyrroline-5-carboxylate <=> L-Proline. L-Proline + NAD+ <=> (S)-1-Pyrroline-5-carboxylate + NADH + H+ (R01248, EC 1.5.1.2). Catalysed by pyrroline-5-carboxylate reductase: proC.
L-1-Pyrroline-3-hydroxy-5-carboxylate => Hydroxyproline. Hydroxyproline + NAD+ <=> L-1-Pyrroline-3-hydroxy-5-carboxylate + NADH + H+ (R03291, EC 1.5.1.2). Catalysed by pyrroline-5-carboxylate reductase: proC.
L-1-Pyrroline-3-hydroxy-5-carboxylate => Hydroxyproline. Hydroxyproline + NADP+ <=> L-1-Pyrroline-3-hydroxy-5-carboxylate + NADPH + H+ (R03293, EC 1.5.1.2). Catalysed by pyrroline-5-carboxylate reductase: proC.
L-Proline <=> D-Proline (R01255, EC 5.1.1.4). Catalysed by proline racemase: CHAD_12285.

Modules complete in this genome
Proline biosynthesis, glutamate => proline (M00015)
